EMBL GEMs Puniceibacterium sediminis DSM 29052: Fatty Acid Degradation
Organism: Puniceibacterium sediminis DSM 29052
3 reactions and 4 genes.
The model file names no subsystems; reactions are grouped by the subsystem or pathway that their identifiers have in BiGG, VMH, KEGG or MetaCyc, so a group may be only a fragment of its pathway.

reaction | equation | compartment | EC | gene rule | PMID
Acyl-CoA dehydrogenase (butanoyl-CoA) | Crotonoyl-CoA + H+ + NADH → Butanoyl-CoA + NAD+ | cytosol | 1.3.99.2 | WP_089268785.1 or WP_089273985.1 | -
Acyl-CoA dehydrogenase (hexanoyl-CoA) | H+ + Trans-Hex-2-enoyl-CoA + NADH → Hexanoyl-CoA (n-C6:0CoA) + NAD+ | cytosol | 1.3.1.44 | WP_089273985.1 | -
Fatty acid  CoA ligase  tetradecanoate | ATP + CoA + Tetradecanoate (n-C14:0) → AMP + Diphosphate + Tetradecanoyl-CoA (n-C14:0CoA) | cytosol | - | WP_089270504.1 or WP_089271856.1 | -